AGORA2 Shewanella halifaxensis HAW EB4: Lysine metabolism
Organism: Shewanella halifaxensis HAW EB4
6 reactions and 5 genes.

- L-2-Amino-6-oxopimelate -> H2O + H+ + 2,3,4,5-Tetrahydrodipicolinate in the cytosol. L-2-Amino-6-oxopimelate conversion to 2,3,4,5-Tetrahydrodipicolinate (spontaneous), no gene assigned.
- H2O + Succinyl-CoA + 2,3,4,5-Tetrahydrodipicolinate -> CoA + N-Succinyl-2-L-amino-6-oxoheptanedioate in the cytosol. tetrahydrodipicolinate succinylase (EC 2.3.1.117), encoded by Shewanella_halifaxensis_HAW_EB4__.RAST.CDS.3185.
- 2-Oxoglutarate + N-Succinyl-LL-2,6-diaminoheptanedioate <-> L-glutamate + N-Succinyl-2-L-amino-6-oxoheptanedioate in the cytosol. succinyldiaminopimelate transaminase (EC 2.6.1.17), encoded by Shewanella_halifaxensis_HAW_EB4__.RAST.CDS.3863.
- H2O + N-Succinyl-LL-2,6-diaminoheptanedioate -> LL-2,6-Diaminoheptanedioate + Succinate in the cytosol. succinyl-diaminopimelate desuccinylase (EC 3.5.1.18), encoded by Shewanella_halifaxensis_HAW_EB4__.RAST.CDS.2470.
- LL-2,6-Diaminoheptanedioate <-> meso-2,6-Diaminoheptanedioate in the cytosol. diaminopimelate epimerase (EC 5.1.1.7), encoded by Shewanella_halifaxensis_HAW_EB4__.RAST.CDS.4182.
- meso-2,6-Diaminoheptanedioate + H+ -> CO2 + L-lysine in the cytosol. diaminopimelate decarboxylase (EC 4.1.1.20), encoded by Shewanella_halifaxensis_HAW_EB4__.RAST.CDS.4183.

Genes: Shewanella_halifaxensis_HAW_EB4__.RAST.CDS.4183, Shewanella_halifaxensis_HAW_EB4__.RAST.CDS.4182, Shewanella_halifaxensis_HAW_EB4__.RAST.CDS.2470, Shewanella_halifaxensis_HAW_EB4__.RAST.CDS.3863, Shewanella_halifaxensis_HAW_EB4__.RAST.CDS.3185